Organism: Callithrix jacchus

Receptors in cell-cell communication lists:
SDC1: listed by ConnectomeDB2025; inferred from the human pair; PMID 16982797

Ligand: LACRT